Solute transport > primary active transport > V-type ATPase complex > membrane V0 subcomplex > subunit d
Spirodela polyrhiza, MapMan bin assignment (MapMan store resource 545)

Identifier: 24.1.1.1.3
Parent bin: Solute transport > primary active transport > V-type ATPase complex > membrane V0 subcomplex

Genes assigned to this bin (1):
- spipo0g0045700
